Pathway: Chemical carcinogenesis - receptor activation - Microcebus murinus (gray mouse lemur)
KEGG pathway mmur05207
Organism: Microcebus murinus (gray mouse lemur) (Eukaryotes > Animals > Mammals > Primates)
Derived from the reference map by orthology, which does not show that the pathway is active here.
Class: Human Diseases > Cancer: overview

Carcinogenesis is a multistage process that consists of initiation, promotion, and progression stages. Chemicals or environmental factors may act at any of these stages to induce and/or enhance the carcinogenic process. Based on their mode-of-action, carcinogens can be classified as genotoxic or non-genotoxic. Genotoxic agent begins their action at the deoxyribonucleic acid (DNA) level, causing DNA damage through several mechanisms. Non-genotoxic carcinogens are chemicals that cause the development of tumors through multiple non-genotoxic events and epigenetic alterations without direct interaction with DNA. One non-genotoxic mechanism involves receptor activation. Biological mechanisms involving receptor activation fall into two broad categories: (i) those that involve cell surface receptors and some intracellular receptors that activate signal transduction pathways, resulting in biological responses, including gene transcription, and (ii) those that involve intracellular receptors that translocate into the nucleus and act as transcription factors regulating gene expression. Both classes of receptors can be involved in mechanisms of carcinogenesis.

Interactions and regulation (reference wiring, genes placed by orthology)
  Nicotine activates CHRNA7, CHRNA4/CHRNB2, CHRNA3/CHRNB4 and CHRNA3/CHRNB2.
  CHRNA4/CHRNB2 activates JAK2.
  JAK2 activates STAT3.
  STAT3 induces expression of IKBKE and CCND1.
  CHRNA7 activates ARRB1/ARRB2 and JAK2.
  ARRB1/ARRB2 activates SRC.
  SRC activates RAF1.
  RAF1 activates RB1.
  RB1 has lost its interaction with E2F1.
  E2F1 induces expression of BIRC5, XIAP, CDC6 and CDC25A.
  4-(N-Nitrosomethylamino)-1-(3-pyridyl)-1-butanone activates CHRNA7, CHRNA4/CHRNB2, CHRNA3/CHRNB4 and CHRNA3/CHRNB2.
  N'-Nitrosonornicotine activates CHRNA7, CHRNA4/CHRNB2, CHRNA3/CHRNB4 and CHRNA3/CHRNB2.
  Calcium cation activates PIK3CB group (PIK3CB, PIK3CA, PIK3CD, PIK3R1, PIK3R2, PIK3R3) and HRAS/KRAS/NRAS.
  PIK3CB group activates Phosphatidylinositol-3,4,5-trisphosphate.
  Phosphatidylinositol-3,4,5-trisphosphate activates AKT1/AKT2/AKT3.
  AKT1/AKT2/AKT3 activates MTOR, NFKB1/RELA and BIRC5.
  HRAS/KRAS/NRAS activates RAF1.
  RAF1 activates MAP2K1/MAP2K2 by phosphorylation.
  MAP2K1/MAP2K2 activates MAPK6/MAPK1/MAPK3 by phosphorylation.
  MAPK6/MAPK1/MAPK3 activates FOS, JUN, MYC and BCL2.
  Serotonin indirectly activates PRKCA/PRKCB/PRKCG.
  PRKCA/PRKCB/PRKCG activates RAF1.
  Bombesin indirectly activates PRKCA/PRKCB/PRKCG.
  L-Adrenaline activates ADRB1/ADRB2/ADRB3.
  ADRB1/ADRB2/ADRB3 activates GNAS/105874520 [GNAS] and GNAI2/GNAI3/GNAI1.
  GNAI2/GNAI3/GNAI1 activates PIK3CB group.
  AKT1/AKT2/AKT3 inhibits BAD by phosphorylation.
  GNAS/105874520 [GNAS] activates ADCY1 group (ADCY1, ADCY2, ADCY3, ADCY4, ADCY5, ADCY6, ADCY7, ADCY8, ADCY9).
  ADCY1 group activates 3',5'-Cyclic AMP.
  3',5'-Cyclic AMP activates PRKACA/PRKACB.
  PRKACA/PRKACB activates CREB1 group (CREB1, ATF2, ATF4, CREB3L3, CREB3, CREB3L1, CREB3L4, CREB3L2, CREB5, ATF6B) by phosphorylation.
  L-Noradrenaline activates ADRB1/ADRB2/ADRB3.
  Nicotine activates ADRB1/ADRB2/ADRB3 and CHRNA9.
  CHRNA9 activates PIK3CB group.
  PIK3CB group activates RPS6KA3 group (RPS6KA3, RPS6KA1, RPS6KA2, RPS6KA6).
  AKT1/AKT2/AKT3 activates ESR1/ESR2 by phosphorylation.
  RPS6KA3 group activates ESR1/ESR2.
  4-(N-Nitrosomethylamino)-1-(3-pyridyl)-1-butanone activates ADRB1/ADRB2/ADRB3 and CHRNA9.
  Bisphenol A activates ESR1/ESR2.
  ESR1/ESR2 activates SRC.
  SRC activates HRAS/KRAS/NRAS.
  MAPK6/MAPK1/MAPK3 activates ESR1/ESR2 by phosphorylation.
  Estradiol-17beta activates ESR1/ESR2.
  Bisphenol A activates EGFR.
  EGFR activates GRB2.
  GRB2 activates SOS2/SOS1.
  SOS2/SOS1 activates HRAS/KRAS/NRAS.
  The complex of VDR/FOS/JUN + ESR1/ESR2 induces expression of CHRNA9 and CCND3.
  Arsenite/Sodium arsenite activates EGFR.
  EGFR activates PIK3CB group.
  AKT1/AKT2/AKT3 indirectly activates MTOR.
  MTOR inhibits EIF4EBP1 by phosphorylation.
  MTOR activates RPS6KB2/RPS6KB1 by phosphorylation.
  Progesterone activates PAQR7/PAQR8/PAQR5, PGR and AR.
  PAQR7/PAQR8/PAQR5 activates PIK3CB group.
  Medroxyprogesterone acetate activates PAQR7/PAQR8/PAQR5, the complex of PGR + SRC, PGR and AR.
  The complex of PGR + SRC activates PIK3CB group and GRB2.
  PGR induces expression of CCND1, TNFSF11, STAT5B/105859421 [STAT5A], BCL6, KLF5, KLF4, WNT1, NOTCH2 and JAG1.
  ESR1/ESR2 induces expression of EGF, FGF6 group (FGF6, FGF8, FGF18, FGF3, FGF4, FGF20, FGF22, FGF5, FGF7, FGF17, FGF9, FGF10, FGF16) and DLL3/DLL4/DLL1.
  2,3,7,8-Tetrachlorodibenzodioxin activates AHR.
  Benzo[a]pyrene activates AHR.
  Hexachlorobenzene activates AHR.
  3,3',4,4',5-Pentachlorobiphenyl activates AHR.
  DDT activates NR1I3.
  The complex of AHR + ARNT induces expression of CYP1A1, CYP1B1, EPHX1 group (EPHX1, EPHX2, EPHX3, EPHX4), GSTO2 group (GSTO2, GSTO1, MGST3, MGST1, GSTM4, GSTM3, MGST2, 105869168 [GST], 105869170 [GST], 105869190 [GST], 105869191 [GST], 105869211 [GST], 105869212 [GST], 105862780 [GST], 105862781 [GST], 105862782 [GST], 105862783 [GST], 105863998 [GST], 109729221 [GST]), 105883051 [UGT] group (105883051 [UGT], 105883080 [UGT], 105883081 [UGT], 105883083 [UGT], 105883084 [UGT], 105883085 [UGT], 105883086 [UGT], 105869279 [UGT], 105869299 [UGT], 105869304 [UGT], 105886128 [UGT], 105886138 [UGT], 105886140 [UGT], 105886142 [UGT], 105886143 [UGT], 105886144 [UGT], 109729189 [UGT], 109729208 [UGT], 109730987 [UGT], 105864507 [UGT], 105864508 [UGT]) and CYP2B65/CYP2B6/CYP2B68P.
  Bis(2-ethylhexyl)phthalate activates PPARA.
  Di(2-ethylhexyl) adipate activates PPARA.
  Nafenopin activates PPARA.
  Clofibrate activates PPARA.
  Phenobarbital activates NR1I3.
  Gemfibrozil activates PPARA.
  Trichloroacetate activates PPARA.
  The complex of NR1I3 + RXRA/RXRB/RXRG induces expression of CYP2B65/CYP2B6/CYP2B68P, CYP3A211 group (CYP3A211, CYP3A5, 105868221 [CYP3A], 105868329 [CYP3A], 109729598 [CYP3A]) and CYP1A1/CYP1A2.
  PPARA binds RXRA/RXRB/RXRG.

Genes
  CHRNA7 (105871313): neuronal acetylcholine receptor subunit alpha-7 [K04809]
  ARRB1 (105860366): beta-arrestin-1 isoform X1 [K04439]
  ARRB2 (105879284): beta-arrestin-2 isoform X1 [K04439]
  SRC (105866030): proto-oncogene tyrosine-protein kinase Src isoform X1 [K05704; EC 2.7.10.2]
  RAF1 (105882676): RAF proto-oncogene serine/threonine-protein kinase isoform X1 [K04366; EC 2.7.11.1]
  RB1 (105855966): retinoblastoma-associated protein isoform X1 [K06618]
  E2F1 (105866012): transcription factor E2F1 [K17454]
  BIRC5 (105866736): baculoviral IAP repeat-containing protein 5 [K08731]
  XIAP (105860713): E3 ubiquitin-protein ligase XIAP isoform X1 [K04725; EC 2.3.2.27]
  CDC6 (105872082): cell division control protein 6 homolog [K02213]
  CDC25A (105874913): M-phase inducer phosphatase 1 isoform X1 [K06645; EC 3.1.3.48]
  JAK2 (105856276): tyrosine-protein kinase JAK2 isoform X1 [K04447; EC 2.7.10.2]
  STAT3 (105859419): signal transducer and activator of transcription 3 isoform X1 [K04692]
  IKBKE (105868963): inhibitor of nuclear factor kappa-B kinase subunit epsilon isoform X1 [K07211; EC 2.7.11.10]
  CCND1 (105867511): G1/S-specific cyclin-D1 [K04503]
  CHRNA4 (105875794): neuronal acetylcholine receptor subunit alpha-4 isoform X1 [K04806]
  CHRNB2 (105873199): neuronal acetylcholine receptor subunit beta-2 isoform X2 [K04813]
  CHRNA3 (105857202): neuronal acetylcholine receptor subunit alpha-3 isoform X1 [K04805]
  CHRNB4 (105857199): neuronal acetylcholine receptor subunit beta-4 isoform X2 [K04815]
  CHRNB4 (105857200): neuronal acetylcholine receptor subunit beta-4 [K04815]
  CACNA1C (105861596): voltage-dependent L-type calcium channel subunit alpha-1C isoform X1 [K04850]
  CACNA1D (105875072): voltage-dependent L-type calcium channel subunit alpha-1D isoform X1 [K04851]
  CACNA1F (105856433): voltage-dependent L-type calcium channel subunit alpha-1F isoform X1 [K04853]
  CACNA1S (105859992): LOW QUALITY PROTEIN: voltage-dependent L-type calcium channel subunit alpha-1S [K04857]
  CACNA1B (105882232): voltage-dependent N-type calcium channel subunit alpha-1B isoform X1 [K04849]
  CACNA1A (105885431): LOW QUALITY PROTEIN: voltage-dependent P/Q-type calcium channel subunit alpha-1A [K04344]
  PIK3CB (105862660): phosphatidylinositol 4,5-bisphosphate 3-kinase catalytic subunit beta isoform isoform X1 [K00922; EC 2.7.1.153]
  PIK3CA (105855821): phosphatidylinositol 4,5-bisphosphate 3-kinase catalytic subunit alpha isoform isoform X1 [K00922; EC 2.7.1.153]
  PIK3CD (105886063): phosphatidylinositol 4,5-bisphosphate 3-kinase catalytic subunit delta isoform isoform X1 [K00922; EC 2.7.1.153]
  PIK3R1 (105881219): phosphatidylinositol 3-kinase regulatory subunit alpha isoform X1 [K02649]
  PIK3R2 (105855026): phosphatidylinositol 3-kinase regulatory subunit beta [K02649]
  PIK3R3 (105877483): phosphatidylinositol 3-kinase regulatory subunit gamma isoform X1 [K02649]
  AKT1 (105861093): RAC-alpha serine/threonine-protein kinase isoform X1 [K04456; EC 2.7.11.1]
  AKT2 (105876768): RAC-beta serine/threonine-protein kinase isoform X1 [K04456; EC 2.7.11.1]
  AKT3 (105863738): RAC-gamma serine/threonine-protein kinase isoform X1 [K04456; EC 2.7.11.1]
  MTOR (105886039): serine/threonine-protein kinase mTOR isoform X1 [K07203; EC 2.7.11.1]
  NFKB1 (105874819): nuclear factor NF-kappa-B p105 subunit isoform X1 [K02580]
  RELA (105878531): transcription factor p65 isoform X1 [K04735]
  HRAS (105874032): GTPase HRas [K02833]
  KRAS (105857286): GTPase KRas isoform X1 [K07827]
  NRAS (105878710): GTPase NRas [K07828]
  MAP2K1 (105868083): dual specificity mitogen-activated protein kinase kinase 1 [K04368; EC 2.7.12.2]
  MAP2K2 (105873938): dual specificity mitogen-activated protein kinase kinase 2 [K04369; EC 2.7.12.2]
  MAPK6 (105870697): mitogen-activated protein kinase 1/3 [K04371; EC 2.7.11.24]
  MAPK1 (105877796): mitogen-activated protein kinase 1 [K04371; EC 2.7.11.24]
  MAPK3 (105871124): mitogen-activated protein kinase 3 [K04371; EC 2.7.11.24]
  FOS (105858849): proto-oncogene c-Fos [K04379]
  JUN (105882585): transcription factor AP-1 [K04448]
  MYC (105882748): myc proto-oncogene protein isoform X1 [K04377]
  BCL2 (105876728): apoptosis regulator Bcl-2 [K02161]
  PRKCA (105861618): protein kinase C alpha type isoform X1 [K02677; EC 2.7.11.13]
  PRKCB (105879718): protein kinase C beta type isoform X1 [K19662; EC 2.7.11.13]
  PRKCG (105874723): protein kinase C gamma type [K19663; EC 2.7.11.13]
  VEGFA (105875869): vascular endothelial growth factor A [K05448]
  FGF2 (105882072): LOW QUALITY PROTEIN: fibroblast growth factor 2 [K18497]
  ADRB1 (105875389): beta-1 adrenergic receptor [K04141]
  ADRB2 (105858458): beta-2 adrenergic receptor [K04142]
  ADRB3 (105870388): beta-3 adrenergic receptor isoform X1 [K04143]
  GNAS (105874518): guanine nucleotide-binding protein G(s) subunit alpha [K04632]
  105874520: guanine nucleotide-binding protein G(s) subunit alpha [K04632]
  ADCY1 (105870668): LOW QUALITY PROTEIN: adenylate cyclase type 1 [K08041; EC 4.6.1.1]
  ADCY2 (105859934): adenylate cyclase type 2 [K08042; EC 4.6.1.1]
  ADCY3 (105884349): adenylate cyclase type 3 [K08043; EC 4.6.1.1]
  ADCY4 (105866617): adenylate cyclase type 4 isoform X1 [K08044; EC 4.6.1.1]
  ADCY5 (105879870): LOW QUALITY PROTEIN: adenylate cyclase type 5 [K08045; EC 4.6.1.1]
  ADCY6 (105867497): adenylate cyclase type 6 isoform X1 [K08046; EC 4.6.1.1]
  ADCY7 (105884745): adenylate cyclase type 7 isoform X1 [K08047; EC 4.6.1.1]
  ADCY8 (105882731): adenylate cyclase type 8 isoform X1 [K08048; EC 4.6.1.1]
  ADCY9 (105859653): adenylate cyclase type 9 isoform X2 [K08049; EC 4.6.1.1]
  PRKACA (105867963): cAMP-dependent protein kinase catalytic subunit alpha isoform X1 [K04345; EC 2.7.11.11]
  PRKACB (105861780): cAMP-dependent protein kinase catalytic subunit beta isoform X2 [K04345; EC 2.7.11.11]
  CREB1 (105864304): cyclic AMP-responsive element-binding protein 1 isoform X1 [K05870]
  ATF2 (105865052): LOW QUALITY PROTEIN: cyclic AMP-dependent transcription factor ATF-2 [K04450]
  ATF4 (105858535): cyclic AMP-dependent transcription factor ATF-4 [K04374]
  CREB3L3 (105873936): cyclic AMP-responsive element-binding protein 3-like protein 3 isoform X1 [K09048]
  CREB3 (105874305): cyclic AMP-responsive element-binding protein 3 [K09048]
  CREB3L1 (105885209): cyclic AMP-responsive element-binding protein 3-like protein 1 isoform X1 [K09048]
  CREB3L4 (105885942): cyclic AMP-responsive element-binding protein 3-like protein 4 [K09048]
  CREB3L2 (105859108): cyclic AMP-responsive element-binding protein 3-like protein 2 [K09048]
  CREB5 (105855129): cyclic AMP-responsive element-binding protein 5 [K09047]
  ATF6B (105858143): cyclic AMP-dependent transcription factor ATF-6 beta isoform X1 [K09049]
  GNAI2 (105874990): guanine nucleotide-binding protein G(i) subunit alpha-2 [K04630]
  GNAI3 (105864008): guanine nucleotide-binding protein G(k) subunit alpha [K04630]
  GNAI1 (105879338): guanine nucleotide-binding protein G(i) subunit alpha-1 [K04630]
  BAD (105878474): bcl2-associated agonist of cell death [K02158]
  CHRNA9 (105865430): neuronal acetylcholine receptor subunit alpha-9 [K04810]
  RPS6KA3 (105882367): ribosomal protein S6 kinase alpha-3 isoform X1 [K04373; EC 2.7.11.1]
  RPS6KA1 (105863518): ribosomal protein S6 kinase alpha-1 isoform X1 [K04373; EC 2.7.11.1]
  RPS6KA2 (105877858): ribosomal protein S6 kinase alpha-2 isoform X1 [K04373; EC 2.7.11.1]
  RPS6KA6 (105856794): ribosomal protein S6 kinase alpha-6 isoform X1 [K04373; EC 2.7.11.1]
  ESR1 (105858071): estrogen receptor [K08550]
  ESR2 (105878331): estrogen receptor beta isoform X1 [K08551]
  VDR (105865468): vitamin D3 receptor [K08539]
  CCND3 (105875858): G1/S-specific cyclin-D3 isoform X1 [K10152]
  EGFR (105877217): epidermal growth factor receptor isoform X1 [K04361; EC 2.7.10.1]
  GRB2 (105878936): growth factor receptor-bound protein 2 [K04364]
  SOS2 (105867678): son of sevenless homolog 2 [K03099]
  SOS1 (105884529): son of sevenless homolog 1 [K03099]
  EIF4EBP1 (105870389): eukaryotic translation initiation factor 4E-binding protein 1 [K07205]
  RPS6KB2 (105867475): ribosomal protein S6 kinase beta-2 [K04688; EC 2.7.11.1]
  RPS6KB1 (105874527): ribosomal protein S6 kinase beta-1 isoform X1 [K04688; EC 2.7.11.1]
  PAQR7 (105863435): membrane progestin receptor alpha [K25039]
  PAQR8 (105869186): membrane progestin receptor beta isoform X1 [K25040]
  PAQR5 (105873417): membrane progestin receptor gamma isoform X1 [K25041]
  PGR (105874579): progesterone receptor isoform X1 [K08556]
  TNFSF11 (105869318): tumor necrosis factor ligand superfamily member 11 [K05473]
  105859421: signal transducer and activator of transcription 5A [K11223]
  STAT5B (105859420): signal transducer and activator of transcription 5B isoform X1 [K11224]
  BCL6 (105885049): B-cell lymphoma 6 protein [K15618]
  KLF5 (105876435): Krueppel-like factor 5 isoform X1 [K09206]
  KLF4 (105855701): Krueppel-like factor 4 isoform X1 [K17846]
  WNT1 (105869202): proto-oncogene Wnt-1 [K03209]
  NOTCH2 (105869800): neurogenic locus notch homolog protein 2 [K20994]
  JAG1 (105880047): protein jagged-1 [K06052]
  AR (105855349): androgen receptor [K08557]
  EGF (105872305): LOW QUALITY PROTEIN: pro-epidermal growth factor [K04357]
  FGF6 (105881454): fibroblast growth factor 6 [K04358]
  FGF8 (105873977): fibroblast growth factor 8 isoform X1 [K04358]
  FGF18 (105867172): fibroblast growth factor 18 [K04358]
  FGF3 (105867400): fibroblast growth factor 3 [K04358]
  FGF4 (105867413): fibroblast growth factor 4 [K04358]
  FGF20 (105882525): fibroblast growth factor 20 [K04358]
  FGF22 (105860843): fibroblast growth factor 22 isoform X1 [K04358]
  FGF5 (105884926): fibroblast growth factor 5 isoform X1 [K04358]
  FGF7 (105870727): fibroblast growth factor 7 [K04358]
  FGF17 (105857128): fibroblast growth factor 17 isoform X1 [K04358]
  FGF9 (105878875): fibroblast growth factor 9 [K04358]
  FGF10 (105857795): fibroblast growth factor 10 [K04358]
  FGF16 (105866146): fibroblast growth factor 16 [K04358]
  DLL3 (105876785): delta-like protein 3 [K06051]
  DLL4 (105872462): delta-like protein 4 isoform X1 [K06051]
  DLL1 (105881075): delta-like protein 1 [K06051]
  PTGES3 (105865527): prostaglandin E synthase 3 isoform X1 [K15730; EC 5.3.99.3]
  AIP (105867505): AH receptor-interacting protein isoform X1 [K17767]
  AIPL1 (105879129): aryl-hydrocarbon-interacting protein-like 1 [K17767]
  AHR (105880194): aryl hydrocarbon receptor [K09093]
  HSP90AB1 (105859524): LOW QUALITY PROTEIN: heat shock protein HSP 90-beta [K04079]
  HSP90AA1 (105861065): heat shock protein HSP 90-alpha [K04079]
  HSP90B1 (105875581): endoplasmin [K09487]
  KPNA1 (105879885): importin subunit alpha-5 [K23940]
  KPNA7 (105868320): importin subunit alpha-8 isoform X1 [K15043]
  KPNA2 (105861662): LOW QUALITY PROTEIN: importin subunit alpha-1 [K15043]
  105863032: LOW QUALITY PROTEIN: importin subunit alpha-8-like [K15043]
  KPNA4 (105881194): importin subunit alpha-3 [K23583]
  KPNA3 (105855988): importin subunit alpha-4 isoform X1 [K23583]
  KPNA6 (105871822): importin subunit alpha-7 isoform X1 [K15042]
  KPNA5 (105865350): importin subunit alpha-6 isoform X1 [K15042]
  KPNB1 (105872146): importin subunit beta-1 [K14293]
  ARNT (105873069): LOW QUALITY PROTEIN: aryl hydrocarbon receptor nuclear translocator [K09097]
  CYP1A1 (105854864): cytochrome P450 family 1 subfamily A1 [K07408; EC 1.14.14.1]
  CYP1B1 (105884508): cytochrome P450 family 1 subfamily B1 [K07410; EC 1.14.14.1]
  EPHX1 (105863794): epoxide hydrolase 1 [K01253; EC 3.3.2.9]
  EPHX2 (105877163): bifunctional epoxide hydrolase 2 [K08726; EC 3.3.2.10, 3.1.3.76]
  EPHX3 (105867940): epoxide hydrolase 3 [K22368; EC 3.3.2.10]
  EPHX4 (105885719): epoxide hydrolase 4 [K22369; EC 3.3.-.-]
  GSTO2 (105874655): glutathione S-transferase omega-2 [K00799; EC 2.5.1.18]
  GSTO1 (105874660): glutathione S-transferase omega-1 [K00799; EC 2.5.1.18]
  MGST3 (105860497): microsomal glutathione S-transferase 3 [K00799; EC 2.5.1.18]
  105869168: glutathione S-transferase [K00799; EC 2.5.1.18]
  105869170: glutathione S-transferase [K00799; EC 2.5.1.18]
  105869190: glutathione S-transferase [K00799; EC 2.5.1.18]
  105869191: glutathione S-transferase [K00799; EC 2.5.1.18]
  105869211: glutathione S-transferase [K00799; EC 2.5.1.18]
  105869212: glutathione S-transferase [K00799; EC 2.5.1.18]
  105862780: glutathione S-transferase [K00799; EC 2.5.1.18]
  105862781: glutathione S-transferase [K00799; EC 2.5.1.18]
  105862782: glutathione S-transferase [K00799; EC 2.5.1.18]
  105862783: glutathione S-transferase [K00799; EC 2.5.1.18]
  MGST1 (105877389): microsomal glutathione S-transferase 1 [K00799; EC 2.5.1.18]
  GSTM4 (105863995): glutathione S-transferase Mu 4 isoform X1 [K00799; EC 2.5.1.18]
  105863998: glutathione S-transferase [K00799; EC 2.5.1.18]
  GSTM3 (105864000): glutathione S-transferase Mu 3 [K00799; EC 2.5.1.18]
  109729221: glutathione S-transferase [K00799; EC 2.5.1.18]
  MGST2 (105872351): microsomal glutathione S-transferase 2 isoform X1 [K00799; EC 2.5.1.18]
  105883051: glucuronosyltransferase [K00699; EC 2.4.1.17]
  105883080: glucuronosyltransferase [K00699; EC 2.4.1.17]
  105883081: glucuronosyltransferase [K00699; EC 2.4.1.17]
  105883083: glucuronosyltransferase [K00699; EC 2.4.1.17]
  105883084: glucuronosyltransferase [K00699; EC 2.4.1.17]
  105883085: glucuronosyltransferase [K00699; EC 2.4.1.17]
  105883086: glucuronosyltransferase [K00699; EC 2.4.1.17]
  105869279: glucuronosyltransferase [K00699; EC 2.4.1.17]
  105869299: glucuronosyltransferase [K00699; EC 2.4.1.17]
  105869304: glucuronosyltransferase [K00699; EC 2.4.1.17]
  105886128: glucuronosyltransferase [K00699; EC 2.4.1.17]
  105886138: glucuronosyltransferase [K00699; EC 2.4.1.17]
  105886140: glucuronosyltransferase [K00699; EC 2.4.1.17]
  105886142: glucuronosyltransferase [K00699; EC 2.4.1.17]
  105886143: glucuronosyltransferase [K00699; EC 2.4.1.17]
  105886144: glucuronosyltransferase [K00699; EC 2.4.1.17]
  109729189: glucuronosyltransferase [K00699; EC 2.4.1.17]
  109729208: glucuronosyltransferase [K00699; EC 2.4.1.17]
  109730987: glucuronosyltransferase [K00699; EC 2.4.1.17]
  105864507: glucuronosyltransferase [K00699; EC 2.4.1.17]
  105864508: glucuronosyltransferase [K00699; EC 2.4.1.17]
  CYP2B65 (105869127): cytochrome P450 family 2 subfamily B6 [K17709; EC 1.14.14.-]
  CYP2B6 (105869130): cytochrome P450 family 2 subfamily B6 [K17709; EC 1.14.14.-]
  CYP2B68P (105869132): cytochrome P450 family 2 subfamily B6 [K17709; EC 1.14.14.-]
  NR1I3 (105873551): nuclear receptor subfamily 1 group I member 3 isoform X1 [K08541]
  RXRA (105880812): retinoic acid receptor RXR-alpha isoform X1 [K08524]
  RXRB (105885999): retinoic acid receptor RXR-beta isoform X1 [K08525]
  RXRG (105860510): retinoic acid receptor RXR-gamma isoform X1 [K08526]
  CYP3A211 (105868328): cytochrome P450 family 3 subfamily A4 [K17689; EC 1.14.13.32, 1.14.14.55, 1.14.14.56, 1.14.14.57, 1.14.14.73, 1.14.14.-]
  CYP3A5 (105868331): cytochrome P450 family 3 subfamily A4 [K17689; EC 1.14.13.32, 1.14.14.55, 1.14.14.56, 1.14.14.57, 1.14.14.73, 1.14.14.-]
  105868221: cytochrome P450 family 3 subfamily A [K07424; EC 1.14.14.1]
  105868329: cytochrome P450 family 3 subfamily A [K07424; EC 1.14.14.1]
  109729598: cytochrome P450 family 3 subfamily A [K07424; EC 1.14.14.1]
  CYP1A2 (105854822): cytochrome P450 family 1 subfamily A2 [K07409; EC 1.14.14.1]
  PPARA (105867270): peroxisome proliferator-activated receptor alpha isoform X1 [K07294]

Compounds on the reference map, across all species
Calcium cation; Progesterone; L-Noradrenaline; 3',5'-Cyclic AMP; Nicotine; Serotonin; L-Adrenaline; Estradiol-17beta; Bis(2-ethylhexyl)phthalate; DDT; Phosphatidylinositol-3,4,5-trisphosphate; Arsenite; Trichloroethene; Clofibrate; Gemfibrozil; Phenobarbital; Benzo[a]pyrene; 2,3,7,8-Tetrachlorodibenzodioxin; Medroxyprogesterone acetate; Hexachlorobenzene; Trichloroacetate; Nafenopin; Sodium arsenite; Bisphenol A; Di(2-ethylhexyl) adipate; 3,3',4,4',5-Pentachlorobiphenyl; Bombesin; N'-Nitrosonornicotine; 4-(N-Nitrosomethylamino)-1-(3-pyridyl)-1-butanone

Related pathways
  Metabolism of xenobiotics by cytochrome P450; PPAR signaling pathway; MAPK signaling pathway; cAMP signaling pathway; mTOR signaling pathway; PI3K-Akt signaling pathway; VEGF signaling pathway; Estrogen signaling pathway; Chemical carcinogenesis - DNA adducts; MicroRNAs in cancer; Chemical carcinogenesis - reactive oxygen species
